Organism: Arabidopsis thaliana
Source: MapMan bin assignment (PLAZA 5.0)

Genes assigned to this bin (1):
- AAT (aspartate aminotransferase)

MapMan bin: Amino acid metabolism > biosynthesis > shikimate family > phenylalanine and tyrosine > prephenate aminotransferase (PPA-AT)
Identifier: 4.1.5.2.2
Parent bin: Amino acid metabolism > biosynthesis > shikimate family > phenylalanine and tyrosine
